Chlorophyll biosynthesis in Vigna angularis var. angularis

Class: Porphyrin-containing compound metabolism. Proteins placed by automatic annotation (unreviewed entries).

Member: protochlorophyllide reductase (EC 1.3.1.33). Genes: Vigan.06G057700 (VIGAN_06057700, A0A0S3S9W8), Vigan.07G127900 (VIGAN_07127900, A0A0S3SIA1)
  chlorophyllide a + NADP(+) = protochlorophyllide a + NADPH + H(+) [RHEA:11132]
Member: magnesium chelatase (EC 6.6.1.1). Genes: Vigan.01G211300 (VIGAN_01211300, A0A0S3R1G9), Vigan.05G049700 (VIGAN_05049700, A0A0S3S2T4), Vigan.10G227100 (VIGAN_10227100, A0A0S3T6V6)
  protoporphyrin IX + Mg(2+) + ATP + H2O = Mg-protoporphyrin IX + ADP + phosphate + 3 H(+) [RHEA:13961]
Member: glutamate-1-semialdehyde 2,1-aminomutase (EC 5.4.3.8). Genes: Vigan.02G002600 (VIGAN_02002600, A0A0S3R9W7)
  (S)-4-amino-5-oxopentanoate = 5-aminolevulinate [RHEA:14265]
Member: magnesium-protoporphyrin IX monomethyl ester (oxidative) cyclase (EC 1.14.13.81). Genes: Vigan.04G254400 (VIGAN_04254400, A0A0S3RWT2)
  Mg-protoporphyrin IX 13-monomethyl ester + 3 NADPH + 3 O2 + 2 H(+) = 3,8-divinyl protochlorophyllide a + 3 NADP(+) + 5 H2O [RHEA:33235]
Member: 3,8-divinyl protochlorophyllide a 8-vinyl-reductase (NADPH) (EC 1.3.1.75). Genes: Vigan.05G070800 (VIGAN_05070800, A0A0S3S3D7)
  protochlorophyllide a + NADP(+) = 3,8-divinyl protochlorophyllide a + NADPH + H(+) [RHEA:48884]
Other members. Genes: Vigan.04G068400 (VIGAN_04068400, A0A0S3RSE2)
